Organism: Caballeronia pedi. Proteins placed by automatic annotation (unreviewed entries).

Member: acyl phosphate:glycerol-3-phosphate acyltransferase (EC 2.3.1.275). Genes: plsY (AWB80_04310, A0A158BYB5)
  an acyl phosphate + sn-glycerol 3-phosphate = a 1-acyl-sn-glycero-3-phosphate + phosphate [RHEA:34075]
Member: phosphate acyltransferase (EC 2.3.1.274). Genes: plsX (AWB80_06493, A0A158D817)
  a fatty acyl-[ACP] + phosphate = an acyl phosphate + holo-[ACP] [RHEA:42292]

Pathway: phospholipid metabolism (lipid metabolism) in Caballeronia pedi.
